Organism: Vaccinium macrocarpon
Source: MapMan bin assignment (PLAZA 5.0)

Genes assigned to this bin (1):
- vmacro12634

MapMan bin: Multi-process regulation > circadian clock system > core oscillator protein (LHY/CCA1)
Identifier: 27.1.1
Parent bin: Multi-process regulation > circadian clock system
